Pathway: Galactose metabolism - Hydrogenovibrio crunogenus
KEGG pathway tcx00052
Organism: Hydrogenovibrio crunogenus (Prokaryotes > Bacteria > other Gammaproteobacteria > Hydrogenovibrio)
Genes are placed on KEGG's reference pathway by orthology. The organism may not use every step.
Only part of this genome's gene assignments is listed here.
Class: Metabolism > Carbohydrate metabolism

Reactions:
UDP-alpha-D-galactose <=> UDP-glucose. UDP-glucose <=> UDP-alpha-D-galactose (R00291, EC 5.1.3.2). Catalysed by UDP-glucose 4-epimerase: Tcr_1687.
D-Tagatose 6-phosphate <=> D-Tagatose 1,6-bisphosphate. D-Tagatose 6-phosphate + ATP <=> D-Tagatose 1,6-bisphosphate + ADP (R03236, EC 2.7.1.11). Catalysed by ATP-dependent phosphofructokinase / diphosphate-dependent phosphofructokinase: Tcr_1583.
alpha-D-Glucose <=> alpha-D-Glucose 6-phosphate. ATP + alpha-D-Glucose <=> ADP + alpha-D-Glucose 6-phosphate (R01786, EC 2.7.1.2). Catalysed by glucokinase: Tcr_0507.
D-Glucose 1-phosphate <=> UDP-glucose. UTP + D-Glucose 1-phosphate <=> Diphosphate + UDP-glucose (R00289, EC 2.7.7.9). Catalysed by UTP--glucose-1-phosphate uridylyltransferase: Tcr_0607.
D-Glucose 1-phosphate <=> alpha-D-Glucose 6-phosphate (R00959, EC 5.4.2.2). Catalysed by phosphoglucomutase: Tcr_2017; phosphomannomutase / phosphoglucomutase: Tcr_1677, Tcr_1905.
